# Vesicle trafficking > post-Golgi trafficking > vesicle tethering > GARP/EARP complexes

Organism: Petunia axillaris
Source: MapMan bin assignment (PLAZA 5.0)

Vesicle trafficking > post-Golgi trafficking > vesicle tethering > GARP/EARP complexes > component VPS51/UNH (2):
Peaxi162Scf00058g02630, Peaxi162Scf00691g00222

Vesicle trafficking > post-Golgi trafficking > vesicle tethering > GARP/EARP complexes > component VPS52/POK (1):
Peaxi162Scf00078g01141

Vesicle trafficking > post-Golgi trafficking > vesicle tethering > GARP/EARP complexes > component VPS53/HIT1 (1):
Peaxi162Scf00072g00087

Vesicle trafficking > post-Golgi trafficking > vesicle tethering > GARP/EARP complexes > GARP-specific component VPS54 (1):
Peaxi162Scf00267g00817

Vesicle trafficking > post-Golgi trafficking > vesicle tethering > GARP/EARP complexes > EARP-specific component Syndetin-like (2):
Peaxi162Scf00150g00917, Peaxi162Scf00150g00916

Identifier: 22.3.4.8
Parent bin: Vesicle trafficking > post-Golgi trafficking > vesicle tethering
Child terms with annotated genes: Vesicle trafficking > post-Golgi trafficking > vesicle tethering > GARP/EARP complexes > component VPS51/UNH (2); Vesicle trafficking > post-Golgi trafficking > vesicle tethering > GARP/EARP complexes > component VPS52/POK (1); Vesicle trafficking > post-Golgi trafficking > vesicle tethering > GARP/EARP complexes > component VPS53/HIT1 (1); Vesicle trafficking > post-Golgi trafficking > vesicle tethering > GARP/EARP complexes > GARP-specific component VPS54 (1); Vesicle trafficking > post-Golgi trafficking > vesicle tethering > GARP/EARP complexes > EARP-specific component Syndetin-like (2)
